Protein biosynthesis > organelle machinery > translation elongation > elongation factor (EF-Tu)
Musa acuminata, MapMan bin assignment (PLAZA 5.0)

Identifier: 17.7.4.1
Parent bin: Protein biosynthesis > organelle machinery > translation elongation

Genes assigned to this bin (4):
Ma03_g26020, Ma05_g17660, Ma06_g08310, Ma08_g05910
